Propanoate metabolism - Mycolicibacterium senegalense
KEGG pathway msen00640
Organism: Mycolicibacterium senegalense (Prokaryotes > Bacteria > Actinomycetota > Mycolicibacterium)
Projected from a reference pathway through KEGG orthologs, so not all of it need apply to this organism.
Class: Metabolism > Carbohydrate metabolism

## Propanoyl-CoA metabolism, propanoyl-CoA => succinyl-CoA (module M00741, complete in this genome)
1. Propanoyl-CoA => (S)-Methylmalonyl-CoA. ATP + Propanoyl-CoA + HCO3- <=> ADP + Orthophosphate + (S)-Methylmalonyl-CoA (R01859, EC 6.4.1.3). Catalysed by acetyl-CoA/propionyl-CoA/long-chain acyl-CoA carboxylase, biotin carboxylase, biotin carboxyl carrier protein: K3U95_20590; acetyl-CoA/propionyl-CoA carboxylase carboxyl transferase subunit: K3U95_16005; propionyl-CoA/long-chain acyl-CoA carboxylase carboxyl transferase subunit: K3U95_20545; acyl-CoA carboxylase epsilon subunit: K3U95_20550.
2. (S)-Methylmalonyl-CoA <=> (R)-Methylmalonyl-CoA. (R)-Methylmalonyl-CoA <=> (S)-Methylmalonyl-CoA (R02765, EC 5.1.99.1). Catalysed by methylmalonyl-CoA/ethylmalonyl-CoA epimerase: mce (K3U95_08675).
3. (R)-Methylmalonyl-CoA <=> Succinyl-CoA (R00833, EC 5.4.99.2). Catalysed by methylmalonyl-CoA mutase: mutA (K3U95_12035), scpA (K3U95_12040); methylmalonyl-CoA mutase, N-terminal domain: K3U95_08960; methylmalonyl-CoA mutase, C-terminal domain: K3U95_08965.

## Further reactions
* Propanoyl-CoA <=> Propenoyl-CoA. Propanoyl-CoA + Oxygen <=> Propenoyl-CoA + Hydrogen peroxide (R12356, EC 1.3.3.6). Catalysed by acyl-CoA oxidase: K3U95_16430.
* Propenoyl-CoA <=> 3-Hydroxypropionyl-CoA. 3-Hydroxypropionyl-CoA <=> Propenoyl-CoA + H2O (R03045, EC 4.2.1.17). Catalysed by enoyl-CoA hydratase: K3U95_22080, K3U95_09795, K3U95_11945, K3U95_18560; 3-hydroxyacyl-CoA dehydrogenase / enoyl-CoA hydratase / 3-hydroxybutyryl-CoA epimerase: K3U95_24110.
* 3-Oxopropanoate => Acetyl-CoA. 3-Oxopropanoate + CoA + NAD+ <=> Acetyl-CoA + CO2 + NADH + H+ (R00705, EC 1.2.1.18, 1.2.1.27). Catalysed by malonate-semialdehyde dehydrogenase (acetylating) / methylmalonate-semialdehyde dehydrogenase: K3U95_17990, K3U95_02145, K3U95_06585.
* 3-Oxopropanoate => Acetyl-CoA. 3-Oxopropanoate + CoA + NADP+ <=> Acetyl-CoA + CO2 + NADPH + H+ (R00706, EC 1.2.1.18). Catalysed by malonate-semialdehyde dehydrogenase (acetylating) / methylmalonate-semialdehyde dehydrogenase: K3U95_17990, K3U95_02145, K3U95_06585.
* 2-Methylcitrate => (Z)-But-2-ene-1,2,3-tricarboxylate. 2-Methylcitrate <=> (Z)-But-2-ene-1,2,3-tricarboxylate + H2O (R04424, EC 4.2.1.79). Catalysed by 2-methylcitrate dehydratase: K3U95_09925.
* (2S,3R)-3-Hydroxybutane-1,2,3-tricarboxylate <=> Succinate. (2S,3R)-3-Hydroxybutane-1,2,3-tricarboxylate <=> Pyruvate + Succinate (R00409, EC 4.1.3.30). Catalysed by methylisocitrate lyase: prpB (K3U95_09930).
* Propanoyl-CoA <=> Propionyladenylate. Propionyladenylate + CoA <=> AMP + Propanoyl-CoA (R00926, EC 6.2.1.1, 6.2.1.17). Catalysed by acetyl-CoA synthetase: K3U95_23755, acs (K3U95_26350); propionyl-CoA synthetase: K3U95_22475.
* Propionyladenylate <=> Propanoate. ATP + Propanoate <=> Diphosphate + Propionyladenylate (R01354, EC 6.2.1.1, 6.2.1.17). Catalysed by acetyl-CoA synthetase: K3U95_23755, acs; propionyl-CoA synthetase: K3U95_22475.
* Propanoyl phosphate <=> Propanoyl-CoA. Propanoyl-CoA + Orthophosphate <=> Propanoyl phosphate + CoA (R00921, EC 2.3.1.8). Catalysed by phosphate acetyltransferase: pta (K3U95_03800).
* Thiamin diphosphate + 2-Oxobutanoate => 2-(alpha-Hydroxypropyl)thiamine diphosphate. 2-Oxobutanoate + Thiamin diphosphate <=> 2-(alpha-Hydroxypropyl)thiamine diphosphate + CO2 (R10996, EC 1.2.4.4). Catalysed by 2-oxoisovalerate dehydrogenase E1 component subunit alpha: pdhA (K3U95_09780); 2-oxoisovalerate dehydrogenase E1 component subunit beta: K3U95_09785; 2-oxoisovalerate dehydrogenase E1 component: K3U95_17975.
* 2-(alpha-Hydroxypropyl)thiamine diphosphate + Enzyme N6-(lipoyl)lysine <=> Enzyme N6-(S-propyldihydrolipoyl)lysine + Thiamin diphosphate (R10997, EC 1.2.4.4). Catalysed by 2-oxoisovalerate dehydrogenase E1 component subunit alpha: pdhA; 2-oxoisovalerate dehydrogenase E1 component subunit beta: K3U95_09785; 2-oxoisovalerate dehydrogenase E1 component: K3U95_17975.
* Enzyme N6-(S-propyldihydrolipoyl)lysine => Enzyme N6-(dihydrolipoyl)lysine + Propanoyl-CoA. Propanoyl-CoA + Enzyme N6-(dihydrolipoyl)lysine <=> CoA + Enzyme N6-(S-propyldihydrolipoyl)lysine (R10998, EC 2.3.1.168). Catalysed by 2-oxoisovalerate dehydrogenase E2 component (dihydrolipoyl transacylase): K3U95_09790.
* Enzyme N6-(dihydrolipoyl)lysine => Enzyme N6-(lipoyl)lysine. Enzyme N6-(dihydrolipoyl)lysine + NAD+ <=> Enzyme N6-(lipoyl)lysine + NADH + H+ (R07618, EC 1.8.1.4). Catalysed by dihydrolipoyl dehydrogenase: lpdA (K3U95_04480).
* Propanoate <=> Propanoyl phosphate. ATP + Propanoate <=> ADP + Propanoyl phosphate (R01353, EC 2.7.2.1). Catalysed by acetate kinase: K3U95_03805.
* Propenoyl-CoA => Propanoyl-CoA. Propanoyl-CoA + NADP+ <=> Propenoyl-CoA + NADPH + H+ (R00919, EC 1.3.1.-). Catalysed by acrylyl-CoA reductase (NADPH): K3U95_07420, K3U95_02205.
* beta-Alanine <=> 3-Oxopropanoate. beta-Alanine + 2-Oxoglutarate <=> 3-Oxopropanoate + L-Glutamate (R00908, EC 2.6.1.19). Catalysed by 4-aminobutyrate aminotransferase / (S)-3-amino-2-methylpropionate transaminase / 5-aminovalerate transaminase: gabT (K3U95_11080), gabT (K3U95_02840), gabT (K3U95_06985).
* Acetyl-CoA => Malonyl-CoA. ATP + Acetyl-CoA + HCO3- <=> ADP + Orthophosphate + Malonyl-CoA (R00742, EC 6.4.1.2). Catalysed by acetyl-CoA carboxylase biotin carboxyl carrier protein: K3U95_20190; acetyl-CoA/propionyl-CoA/long-chain acyl-CoA carboxylase, biotin carboxylase, biotin carboxyl carrier protein: K3U95_20590; acetyl-CoA/propionyl-CoA carboxylase carboxyl transferase subunit: K3U95_16005.
* (S)-Methylmalonate semialdehyde => Propanoyl-CoA. (S)-Methylmalonate semialdehyde + CoA + NAD+ <=> Propanoyl-CoA + CO2 + NADH + H+ (R00935, EC 1.2.1.27). Catalysed by malonate-semialdehyde dehydrogenase (acetylating) / methylmalonate-semialdehyde dehydrogenase: K3U95_17990, K3U95_02145, K3U95_06585.
* Succinate <=> Succinyl-CoA. ATP + Succinate + CoA <=> ADP + Orthophosphate + Succinyl-CoA (R00405, EC 6.2.1.5). Catalysed by succinyl-CoA synthetase alpha subunit: sucD (K3U95_23115); succinyl-CoA synthetase beta subunit: sucC (K3U95_23120).
* Propane-1,2-diol => Propanal. Propane-1,2-diol <=> Propanal + H2O (R02376, EC 4.2.1.28). Catalysed by propanediol dehydratase large subunit: K3U95_06835; propanediol dehydratase medium subunit: K3U95_06840; propanediol dehydratase small subunit: K3U95_06830.

## Modules complete in this genome
* Propanoyl-CoA metabolism, propanoyl-CoA => succinyl-CoA (M00741)
* Methylcitrate cycle (M00982)
